3-dehydroquinate biosynthesis I

Organism: Oryza glaberrima
Source: OglaberrimaCyc enzyme list, placed on PMN pathways by enzyme name (computationally predicted pathway/genome database)

Reaction steps:
1. phosphoenolpyruvate + D-erythrose 4-phosphate + H2O => 3-deoxy-D-arabino-heptulosonate 7-phosphate + phosphate (EC 2.5.1.54; DAHPSYN-RXN)
   enzyme: 3-deoxy-7-phosphoheptulonate synthase, encoded by ORGLA07G0224700, ORGLA10G0139400, ORGLA08G0161000, ORGLA03G0186600, ORGLA07G0175200, ORGLA06G0246100, ORGLA06G0099900, ORGLA10G0165300
2. 3-deoxy-D-arabino-heptulosonate 7-phosphate => 3-dehydroquinate + phosphate (EC 4.2.3.4; 3-DEHYDROQUINATE-SYNTHASE-RXN)
   enzyme: 3-dehydroquinate synthase, encoded by ORGLA09G0141900

Genes (9): ORGLA07G0224700, ORGLA10G0139400, ORGLA08G0161000, ORGLA03G0186600, ORGLA07G0175200, ORGLA06G0246100, ORGLA06G0099900, ORGLA10G0165300, ORGLA09G0141900

Identifier: PWY-6164
Pathway class: 3-Dehydroquinate Biosynthesis
Part of: chorismate biosynthesis I
Linked pathways: D-erythrose 4-phosphate -> pentose phosphate pathway (non-oxidative branch); 3-dehydroquinate -> chorismate biosynthesis from 3-dehydroquinate; phosphoenolpyruvate -> Glycolysis
Evidence in the reference record: experimental

Summary (from the reference record of this pathway):
Chorismate is an intermediate in the synthesis of three amino acids: L-phenylalanine, L-tyrosine and L-tryptophan. In addition it is a precursor of folic acid, ubiquinone, menaquinone, and enterochelin [PMID 4200844]. Chorismate is synthesized from 3-dehydroquinate, which can be synthesized in different pathways in different organisms. In this pathway, which describes 3-dehydroquinate biosynthesis in bacteria, it is synthesized from the common central metabolism intermediate D-erythrose 4-phosphate in two steps. The pathway describes the first part of the shikimate pathway (see chorismate biosynthesis I), and is found in prokaryotes (mostly bacteria) and several eukaryotes, including ascomycete fungi, apicomplexans, plants and algae [PMID 16963634]. In Escherichia coli, the first reaction in the pathway is catalyzed by three separate enzymes, each of which is subject to feedback inhibition by one of the three amino acids that are synthesized from chorismate - L-phenylalanine, L-tyrosine and L-tryptophan. The enzyme subject to regulation by tryptophan (encoded by aroH) cannot be inhibited more than 60 percent, ensuring that sufficient enzymatic activity is present to permit synthesis of the other four metabolites synthesized from chorismate even in the presence of all three amino acids.
